# Sulfur metabolism - Exiguobacterium acetylicum
KEGG pathway eace00920
Organism: Exiguobacterium acetylicum (Prokaryotes > Bacteria > Bacilli > Exiguobacterium)
Projected from a reference pathway through KEGG orthologs, so not all of it need apply to this organism.
Class: Metabolism > Energy metabolism

Cysteine biosynthesis, serine => cysteine (module M00021, complete in this genome)
Step 1: L-Serine => O-Acetyl-L-serine. L-Serine + Acetyl-CoA <=> O-Acetyl-L-serine + CoA (R00586, EC 2.3.1.30). Catalysed by serine O-acetyltransferase: cysE (KKI46_00565).
Step 2: O-Acetyl-L-serine + Hydrogen sulfide => L-Cysteine. O-Acetyl-L-serine + Hydrogen sulfide <=> L-Cysteine + Acetate (R00897, EC 2.5.1.47). Catalysed by cysteine synthase: cysK (KKI46_00415), KKI46_16895.

Further reactions
* Thiosulfate => Tetrathionate. 2 Thiosulfate + Decylubiquinone <=> Tetrathionate + Decylubiquinol (R07177, EC 1.8.5.2). Catalysed by thiosulfate dehydrogenase (quinone) large subunit: KKI46_06315.
* 3'-Phosphoadenylyl sulfate => Adenylyl sulfate. 3'-Phosphoadenylyl sulfate + H2O <=> Adenylyl sulfate + Orthophosphate (R00508, EC 3.1.3.7). Catalysed by bifunctional oligoribonuclease and PAP phosphatase NrnA: KKI46_12235.
* L-Homocysteine => Hydrogen sulfide. L-Homocysteine + H2O <=> Hydrogen sulfide + Ammonia + 2-Oxobutanoate (R01283, EC 4.4.1.2). Catalysed by cystathionine gamma-lyase / homocysteine desulfhydrase: KKI46_12845.
* Thiosulfate => Sulfite. Thiosulfate + Cyanide ion <=> Sulfite + Thiocyanate (R01931, EC 2.8.1.1). Catalysed by thiosulfate/3-mercaptopyruvate sulfurtransferase: KKI46_03780.
* Dimethyl sulfone => Methanesulfonic acid. Dimethyl sulfone + 2 Reduced FMN + 2 Oxygen <=> Methanesulfonic acid + Formaldehyde + 2 FMN + 2 H2O (R10203, EC 1.14.14.35). Catalysed by dimethylsulfone monooxygenase: KKI46_16005.

Modules complete in this genome
* Cysteine biosynthesis, serine => cysteine (M00021)
